A KEGG organism pathway
Organism: Flavobacterium gilvum (Prokaryotes > Bacteria > Bacteroidota > Flavobacterium)
Genes are placed on KEGG's reference pathway by orthology. The organism may not use every step.

Reaction sequence 1
Step 1: 5-Phospho-alpha-D-ribose 1-diphosphate + L-Glutamine => 5-Phosphoribosylamine. 5-Phosphoribosylamine + Diphosphate + L-Glutamate <=> L-Glutamine + 5-Phospho-alpha-D-ribose 1-diphosphate + H2O (R01072, EC 2.4.2.14). Catalysed by amidophosphoribosyltransferase: EM308_02970.
Step 2: 5-Phosphoribosylamine => 5'-Phosphoribosylglycinamide. ATP + 5-Phosphoribosylamine + Glycine <=> ADP + Orthophosphate + 5'-Phosphoribosylglycinamide (R04144, EC 6.3.4.13). Catalysed by phosphoribosylamine---glycine ligase: EM308_03810.
Step 3: 5'-Phosphoribosylglycinamide => 5'-Phosphoribosyl-N-formylglycinamide. 10-Formyltetrahydrofolate + 5'-Phosphoribosylglycinamide <=> Tetrahydrofolate + 5'-Phosphoribosyl-N-formylglycinamide (R04325, EC 2.1.2.2). Catalysed by phosphoribosylglycinamide formyltransferase 1: EM308_02985.
Step 4: 5'-Phosphoribosyl-N-formylglycinamide => 2-(Formamido)-N1-(5'-phosphoribosyl)acetamidine. ATP + 5'-Phosphoribosyl-N-formylglycinamide + L-Glutamine + H2O <=> ADP + Orthophosphate + 2-(Formamido)-N1-(5'-phosphoribosyl)acetamidine + L-Glutamate (R04463, EC 6.3.5.3). Catalysed by phosphoribosylformylglycinamidine synthase: EM308_10330.
Step 5: 2-(Formamido)-N1-(5'-phosphoribosyl)acetamidine => Aminoimidazole ribotide. ATP + 2-(Formamido)-N1-(5'-phosphoribosyl)acetamidine <=> ADP + Orthophosphate + Aminoimidazole ribotide (R04208, EC 6.3.3.1). Catalysed by phosphoribosylformylglycinamidine cyclo-ligase: EM308_09000.
Step 6: Aminoimidazole ribotide => 5-Carboxyamino-1-(5-phospho-D-ribosyl)imidazole. ATP + Aminoimidazole ribotide + HCO3- <=> ADP + Orthophosphate + 5-Carboxyamino-1-(5-phospho-D-ribosyl)imidazole (R07404, EC 6.3.4.18). Catalysed by 5-(carboxyamino)imidazole ribonucleotide synthase: EM308_01200.
Step 7: 5-Carboxyamino-1-(5-phospho-D-ribosyl)imidazole <=> 1-(5-Phospho-D-ribosyl)-5-amino-4-imidazolecarboxylate (R07405, EC 5.4.99.18). Catalysed by 5-(carboxyamino)imidazole ribonucleotide mutase: EM308_01205.
Step 8: 1-(5-Phospho-D-ribosyl)-5-amino-4-imidazolecarboxylate <=> 1-(5'-Phosphoribosyl)-5-amino-4-(N-succinocarboxamide)-imidazole. ATP + 1-(5-Phospho-D-ribosyl)-5-amino-4-imidazolecarboxylate + L-Aspartate <=> ADP + Orthophosphate + 1-(5'-Phosphoribosyl)-5-amino-4-(N-succinocarboxamide)-imidazole (R04591, EC 6.3.2.6). Catalysed by phosphoribosylaminoimidazole-succinocarboxamide synthase: EM308_11360.
Step 9: 1-(5'-Phosphoribosyl)-5-amino-4-(N-succinocarboxamide)-imidazole <=> 1-(5'-Phosphoribosyl)-5-amino-4-imidazolecarboxamide. 1-(5'-Phosphoribosyl)-5-amino-4-(N-succinocarboxamide)-imidazole <=> Fumarate + 1-(5'-Phosphoribosyl)-5-amino-4-imidazolecarboxamide (R04559, EC 4.3.2.2). Catalysed by adenylosuccinate lyase: EM308_17450.
Step 10: 1-(5'-Phosphoribosyl)-5-amino-4-imidazolecarboxamide => 1-(5'-Phosphoribosyl)-5-formamido-4-imidazolecarboxamide. 10-Formyltetrahydrofolate + 1-(5'-Phosphoribosyl)-5-amino-4-imidazolecarboxamide <=> Tetrahydrofolate + 1-(5'-Phosphoribosyl)-5-formamido-4-imidazolecarboxamide (R04560, EC 2.1.2.3). Catalysed by phosphoribosylaminoimidazolecarboxamide formyltransferase / IMP cyclohydrolase: EM308_01895.
Step 11: 1-(5'-Phosphoribosyl)-5-formamido-4-imidazolecarboxamide <=> IMP. IMP + H2O <=> 1-(5'-Phosphoribosyl)-5-formamido-4-imidazolecarboxamide (R01127, EC 3.5.4.10). Catalysed by phosphoribosylaminoimidazolecarboxamide formyltransferase / IMP cyclohydrolase: EM308_01895.

Reaction sequence 2
Step 1: IMP => Xanthosine 5'-phosphate. IMP + NAD+ + H2O <=> Xanthosine 5'-phosphate + NADH + H+ (R01130, EC 1.1.1.205). Catalysed by IMP dehydrogenase: EM308_17460.
Step 2: Xanthosine 5'-phosphate => GMP. ATP + Xanthosine 5'-phosphate + Ammonia <=> AMP + Diphosphate + GMP (R01230, EC 6.3.5.2). Catalysed by GMP synthase (glutamine-hydrolysing): EM308_09065. Alternatively: ATP + Xanthosine 5'-phosphate + L-Glutamine + H2O <=> AMP + Diphosphate + GMP + L-Glutamate (R01231, EC 6.3.5.2). Catalysed by GMP synthase (glutamine-hydrolysing): EM308_09065.
Step 3: GMP <=> GDP. ATP + GMP <=> ADP + GDP (R00332, EC 2.7.4.8). Catalysed by guanylate kinase: EM308_03375.
Step 4: GDP <=> GTP. ATP + GDP <=> ADP + GTP (R00330, EC 2.7.4.6). Catalysed by nucleoside-diphosphate kinase: EM308_16655.

Reaction sequence 3
Step 1: IMP => N6-(1,2-Dicarboxyethyl)-AMP. GTP + IMP + L-Aspartate <=> GDP + Orthophosphate + N6-(1,2-Dicarboxyethyl)-AMP (R01135, EC 6.3.4.4). Catalysed by adenylosuccinate synthase: EM308_08650.
Step 2: N6-(1,2-Dicarboxyethyl)-AMP => AMP. N6-(1,2-Dicarboxyethyl)-AMP <=> Fumarate + AMP (R01083, EC 4.3.2.2). Catalysed by adenylosuccinate lyase: EM308_17450.
Step 3: AMP <=> ADP. ATP + AMP <=> 2 ADP (R00127, EC 2.7.4.3). Catalysed by adenylate kinase: EM308_01185.
Step 4: ADP <=> ATP. ATP + NDP <=> ADP + Nucleoside triphosphate (R00331, EC 2.7.4.6). Catalysed by nucleoside-diphosphate kinase: EM308_16655.

Reaction sequence 4
Step 1: ADP => dADP. dADP + Thioredoxin disulfide + H2O <=> Thioredoxin + ADP (R02017, EC 1.17.4.1). Catalysed by ribonucleoside-diphosphate reductase alpha chain: EM308_05930; ribonucleoside-diphosphate reductase beta chain: EM308_05925.
Step 2: dADP <=> dATP. ATP + dADP <=> ADP + dATP (R01137, EC 2.7.4.6). Catalysed by nucleoside-diphosphate kinase: EM308_16655.
Step 3: New starting compound: GDP => dGDP. dGDP + Thioredoxin disulfide + H2O <=> GDP + Thioredoxin (R02019, EC 1.17.4.1). Catalysed by ribonucleoside-diphosphate reductase alpha chain: EM308_05930; ribonucleoside-diphosphate reductase beta chain: EM308_05925.
Step 4: dGDP <=> dGTP. ATP + dGDP <=> ADP + dGTP (R01857, EC 2.7.4.6). Catalysed by nucleoside-diphosphate kinase: EM308_16655.
Step 5: New starting compound: CDP => dCDP. dCDP + Thioredoxin disulfide + H2O <=> Thioredoxin + CDP (R02024, EC 1.17.4.1). Catalysed by ribonucleoside-diphosphate reductase alpha chain: EM308_05930; ribonucleoside-diphosphate reductase beta chain: EM308_05925.
Step 6: dCDP => dCTP. ATP + dCDP <=> ADP + dCTP (R02326, EC 2.7.4.6). Catalysed by nucleoside-diphosphate kinase: EM308_16655.
Step 7: New starting compound: UDP => dUDP. dUDP + Thioredoxin disulfide + H2O <=> Thioredoxin + UDP (R02018, EC 1.17.4.1). Catalysed by ribonucleoside-diphosphate reductase alpha chain: EM308_05930; ribonucleoside-diphosphate reductase beta chain: EM308_05925.
Step 8: dUDP => dUTP. ATP + dUDP <=> ADP + dUTP (R02331, EC 2.7.4.6). Catalysed by nucleoside-diphosphate kinase: EM308_16655.

Reaction sequence 5 (genes listed for only part of it)
Step 1: AMP => IMP. Reaction R00181. No gene is listed for this step.
Step 2: IMP => Inosine. IMP + H2O <=> Inosine + Orthophosphate (R01126, EC 3.1.3.5). Catalysed by 5'-nucleotidase: EM308_14985; 5'/3'-nucleotidase: EM308_02030.
Step 3: From the substrate of step 1: AMP => Adenosine. AMP + H2O <=> Adenosine + Orthophosphate (R00183, EC 3.1.3.5). Catalysed by 5'-nucleotidase: EM308_14985; 5'/3'-nucleotidase: EM308_02030.
Step 4: Adenosine => Inosine. Adenosine + H2O <=> Inosine + Ammonia (R01560, EC 3.5.4.4). Catalysed by adenosine deaminase: EM308_16055.
Step 5: Inosine <=> Hypoxanthine. Inosine + Orthophosphate <=> Hypoxanthine + alpha-D-Ribose 1-phosphate (R01863, EC 2.4.2.1). Catalysed by purine-nucleoside phosphorylase: EM308_00165.
Step 6: Hypoxanthine => Xanthine. Reaction R01768 or R01769. No gene is listed for this step.
Step 7: Xanthine => Urate. Reaction R02103 or R02107. No gene is listed for this step.

Reaction sequence 6 (genes listed for only part of it)
Step 1: GMP => Guanosine. GMP + H2O <=> Guanosine + Orthophosphate (R01227, EC 3.1.3.5). Catalysed by 5'-nucleotidase: EM308_14985; 5'/3'-nucleotidase: EM308_02030.
Step 2: Guanosine <=> Guanine. Guanosine + Orthophosphate <=> Guanine + alpha-D-Ribose 1-phosphate (R02147, EC 2.4.2.1). Catalysed by purine-nucleoside phosphorylase: EM308_00165.
Step 3: Guanine => Xanthine. Reaction R01676. No gene is listed for this step.
Step 4: Xanthine => Urate. Reaction R02103 or R02107. No gene is listed for this step.

Further reactions
D-Ribose 5-phosphate => 5-Phospho-alpha-D-ribose 1-diphosphate. ATP + D-Ribose 5-phosphate <=> AMP + 5-Phospho-alpha-D-ribose 1-diphosphate (R01049, EC 2.7.6.1). Catalysed by ribose-phosphate pyrophosphokinase: EM308_05120.
1-(5'-Phosphoribosyl)-5-amino-4-imidazolecarboxamide <=> 5-Amino-4-imidazolecarboxyamide. 1-(5'-Phosphoribosyl)-5-amino-4-imidazolecarboxamide + Diphosphate <=> 5-Amino-4-imidazolecarboxyamide + 5-Phospho-alpha-D-ribose 1-diphosphate (R04378, EC 2.4.2.7). Catalysed by adenine phosphoribosyltransferase: EM308_13015.
Hypoxanthine => IMP. IMP + Diphosphate <=> Hypoxanthine + 5-Phospho-alpha-D-ribose 1-diphosphate (R01132, EC 2.4.2.8). Catalysed by hypoxanthine phosphoribosyltransferase: EM308_01190.
Adenine <=> Deoxyadenosine. Deoxyadenosine + Orthophosphate <=> Adenine + 2-Deoxy-D-ribose 1-phosphate (R02557, EC 2.4.2.1). Catalysed by purine-nucleoside phosphorylase: EM308_00165.
Deoxyadenosine => dAMP. ATP + Deoxyadenosine <=> ADP + dAMP (R02089, EC 2.7.1.76). Catalysed by deoxyadenosine/deoxycytidine kinase: EM308_02020.
dAMP <=> dADP. ATP + dAMP <=> ADP + dADP (R01547, EC 2.7.4.3). Catalysed by adenylate kinase: EM308_01185.
dAMP <=> Deoxyadenosine. dAMP + H2O <=> Deoxyadenosine + Orthophosphate (R02088, EC 3.1.3.5). Catalysed by 5'-nucleotidase: EM308_14985; 5'/3'-nucleotidase: EM308_02030.
Deoxyadenosine => Deoxyinosine. Deoxyadenosine + H2O <=> Deoxyinosine + Ammonia (R02556, EC 3.5.4.4). Catalysed by adenosine deaminase: EM308_16055.
Deoxyinosine <=> Hypoxanthine. Deoxyinosine + Orthophosphate <=> Hypoxanthine + 2-Deoxy-D-ribose 1-phosphate (R02748, EC 2.4.2.1). Catalysed by purine-nucleoside phosphorylase: EM308_00165.
AMP <=> Adenine. AMP + Diphosphate <=> Adenine + 5-Phospho-alpha-D-ribose 1-diphosphate (R00190, EC 2.4.2.7). Catalysed by adenine phosphoribosyltransferase: EM308_13015.
Adenosine <=> Adenine. Adenosine + Orthophosphate <=> Adenine + alpha-D-Ribose 1-phosphate (R01561, EC 2.4.2.1). Catalysed by purine-nucleoside phosphorylase: EM308_00165.
Xanthine => Xanthosine 5'-phosphate. Xanthosine 5'-phosphate + Diphosphate <=> Xanthine + 5-Phospho-alpha-D-ribose 1-diphosphate (R02142, EC 2.4.2.8). Catalysed by hypoxanthine phosphoribosyltransferase: EM308_01190.
Xanthosine 5'-phosphate => Xanthosine. Xanthosine 5'-phosphate + H2O <=> Xanthosine + Orthophosphate (R02719, EC 3.1.3.5). Catalysed by 5'-nucleotidase: EM308_14985; 5'/3'-nucleotidase: EM308_02030.
Xanthosine <=> Xanthine. Xanthosine + Orthophosphate <=> Xanthine + alpha-D-Ribose 1-phosphate (R02297, EC 2.4.2.1). Catalysed by purine-nucleoside phosphorylase: EM308_00165.
ADP => P1,P4-Bis(5'-adenosyl)tetraphosphate. ADP + ATP <=> Orthophosphate + P1,P4-Bis(5'-adenosyl)tetraphosphate (R00126, EC 2.7.7.53). Catalysed by ATP adenylyltransferase: EM308_08830.
ATP => 3',5'-Cyclic AMP. ATP <=> 3',5'-Cyclic AMP + Diphosphate (R00089, EC 4.6.1.1). Catalysed by adenylate cyclase: EM308_13150.
ATP => dATP. ATP + Formate <=> dATP + CO2 + H2O (R11634, EC 1.1.98.6). Catalysed by ribonucleoside-triphosphate reductase (formate): EM308_07860.
GMP => IMP. IMP + Ammonia + NADP+ <=> GMP + NADPH + H+ (R01134, EC 1.7.1.7). Catalysed by GMP reductase: EM308_13570.
Guanine => GMP. GMP + Diphosphate <=> Guanine + 5-Phospho-alpha-D-ribose 1-diphosphate (R01229, EC 2.4.2.8). Catalysed by hypoxanthine phosphoribosyltransferase: EM308_01190.
dGTP => dGMP. dGTP + H2O <=> dGMP + Diphosphate (R01855, EC 3.6.1.-). Catalysed by XTP/dITP diphosphohydrolase: EM308_09370.
dGMP <=> Deoxyguanosine. dGMP + H2O <=> Deoxyguanosine + Orthophosphate (R01968, EC 3.1.3.5). Catalysed by 5'-nucleotidase: EM308_14985; 5'/3'-nucleotidase: EM308_02030.
dGMP <=> dGDP. ATP + dGMP <=> ADP + dGDP (R02090, EC 2.7.4.8). Catalysed by guanylate kinase: EM308_03375.
N6-Succino-2-amino-2'-deoxyadenylate => dZMP. N6-Succino-2-amino-2'-deoxyadenylate <=> dZMP + Fumarate (R12851, EC 4.3.2.2). Catalysed by adenylosuccinate lyase: EM308_17450.
dZMP => dZDP. dZMP + ATP <=> dZDP + ADP (R12852, EC 2.7.4.8). Catalysed by guanylate kinase: EM308_03375.
dZDP => dZTP. dZDP + ATP <=> dZTP + ADP (R12853, EC 2.7.4.6). Catalysed by nucleoside-diphosphate kinase: EM308_16655.
Deoxyguanosine <=> Guanine. Deoxyguanosine + Orthophosphate <=> Guanine + 2-Deoxy-D-ribose 1-phosphate (R01969, EC 2.4.2.1). Catalysed by purine-nucleoside phosphorylase: EM308_00165.
dGTP => Deoxyguanosine. dGTP + H2O <=> Deoxyguanosine + Triphosphate (R01856, EC 3.1.5.1). Catalysed by dGTPase: EM308_05940.
GTP => Guanosine 3'-diphosphate 5'-triphosphate. ATP + GTP <=> AMP + Guanosine 3'-diphosphate 5'-triphosphate (R00429, EC 2.7.6.5). Catalysed by GTP diphosphokinase / guanosine-3',5'-bis(diphosphate) 3'-diphosphatase: EM308_08660.
Guanosine 3'-diphosphate 5'-triphosphate <=> Guanosine 3',5'-bis(diphosphate). Guanosine 3'-diphosphate 5'-triphosphate + H2O <=> Guanosine 3',5'-bis(diphosphate) + Orthophosphate (R03409, EC 3.6.1.11, 3.6.1.40). Catalysed by exopolyphosphatase / guanosine-5'-triphosphate,3'-diphosphate pyrophosphatase: EM308_12465.
Guanosine 3',5'-bis(diphosphate) <=> GDP. Guanosine 3',5'-bis(diphosphate) + H2O <=> GDP + Diphosphate (R00336, EC 3.1.7.2). Catalysed by GTP diphosphokinase / guanosine-3',5'-bis(diphosphate) 3'-diphosphatase: EM308_08660.
GTP => 3',5'-Cyclic GMP. GTP <=> 3',5'-Cyclic GMP + Diphosphate (R00434, EC 4.6.1.1). Catalysed by adenylate cyclase: EM308_13150.
GTP => dGTP. GTP + Formate <=> dGTP + CO2 + H2O (R11633, EC 1.1.98.6). Catalysed by ribonucleoside-triphosphate reductase (formate): EM308_07860.
IDP <=> ITP. ATP + IDP <=> ADP + ITP (R00722, EC 2.7.4.6). Catalysed by nucleoside-diphosphate kinase: EM308_16655.
ITP => IMP. ITP + H2O <=> IMP + Diphosphate (R00720, EC 3.6.1.66). Catalysed by XTP/dITP diphosphohydrolase: EM308_09370.
alpha-D-Ribose 1-phosphate <=> D-Ribose 5-phosphate (R01057, EC 5.4.2.2). Catalysed by phosphoglucomutase: EM308_17560.
XTP => Xanthosine 5'-phosphate. XTP + H2O <=> Xanthosine 5'-phosphate + Diphosphate (R02720, EC 3.6.1.66). Catalysed by XTP/dITP diphosphohydrolase: EM308_09370.
dIDP <=> dITP. ATP + dIDP <=> ADP + dITP (R03530, EC 2.7.4.6). Catalysed by nucleoside-diphosphate kinase: EM308_16655.
dITP => 2'-Deoxyinosine 5'-phosphate. dITP + H2O <=> 2'-Deoxyinosine 5'-phosphate + Diphosphate (R03531, EC 3.6.1.66). Catalysed by XTP/dITP diphosphohydrolase: EM308_09370.
3'-AMP => Adenosine. 3'-AMP + H2O <=> Adenosine + Orthophosphate (R01562, EC 3.1.3.6). Catalysed by 5'/3'-nucleotidase: EM308_02030.
Guanosine 3'-phosphate => Guanosine. Guanosine 3'-phosphate + H2O <=> Guanosine + Orthophosphate (R02148, EC 3.1.3.6). Catalysed by 5'/3'-nucleotidase: EM308_02030.
Sulfate => Adenylyl sulfate. ATP + Sulfate <=> Diphosphate + Adenylyl sulfate (R00529, EC 2.7.7.4). Catalysed by sulfate adenylyltransferase subunit 1: EM308_01800; sulfate adenylyltransferase subunit 2: EM308_01805.
Adenylyl sulfate => P1,P4-Bis(5'-adenosyl)tetraphosphate. Adenylyl sulfate + ATP <=> Sulfate + P1,P4-Bis(5'-adenosyl)tetraphosphate (R01618, EC 2.7.7.53). Catalysed by ATP adenylyltransferase: EM308_08830.

Name of this pathway: Purine metabolism - Flavobacterium gilvum
KEGG pathway fgl00230
Class: Metabolism > Nucleotide metabolism

Modules complete in this genome
De novo purine biosynthesis, PRPP + glutamine => IMP (M00048)
Adenine ribonucleotide biosynthesis, IMP => ADP,ATP (M00049)
Guanine ribonucleotide biosynthesis, IMP => GDP,GTP (M00050)
Deoxyribonucleotide biosynthesis, ADP/GDP/CDP/UDP => dATP/dGTP/dCTP/dUTP (M00053)
PRPP biosynthesis, ribose-5P => PRPP (M00005)
